Organism: Crocosphaera subtropica ATCC 51142. Proteins placed by automatic annotation (unreviewed entries).

Sub-pathway: (S)-lactate from pyruvate
Step 1 of 1: L-lactate dehydrogenase (EC 1.1.1.27). Genes: ldh (cce_5187, B1X322)
  (S)-lactate + NAD(+) = pyruvate + NADH + H(+) [RHEA:23444]

Pathway: pyruvate fermentation to lactate (fermentation) in Crocosphaera subtropica ATCC 51142.
